Organism: Pyricularia grisea. Proteins placed by automatic annotation (unreviewed entries).

Sub-pathway: lanosterol from farnesyl diphosphate
Step 1 of 3: squalene synthase (EC 2.5.1.21). Genes: PgNI_06191 (A0A6P8B7E4)
  2 (2E,6E)-farnesyl diphosphate + NADPH + H(+) = squalene + 2 diphosphate + NADP(+) [RHEA:32295]
  2 (2E,6E)-farnesyl diphosphate + NADH + H(+) = squalene + 2 diphosphate + NAD(+) [RHEA:32299]
Step 2 of 3: squalene monooxygenase (EC 1.14.14.17). Genes: PgNI_01730 (A0A6P8BLE2)
  squalene + reduced [NADPH--hemoprotein reductase] + O2 = (S)-2,3-epoxysqualene + oxidized [NADPH--hemoprotein reductase] + H2O + H(+) [RHEA:25282]

Pathway: lanosterol biosynthesis (terpene metabolism) in Pyricularia grisea.
